Pathway: Pentose and glucuronate interconversions - Pantoea sp. At-9b
KEGG pathway pao00040
Organism: Pantoea sp. At-9b (Prokaryotes > Bacteria > Enterobacteria > Pantoea)
Projected from a reference pathway through KEGG orthologs, so not all of it need apply to this organism.
Class: Metabolism > Carbohydrate metabolism

Glucuronate degradation, glucuronate => pyruvate + glyceraldehyde-3P (module M00061, complete in this genome)
1. D-Glucuronate <=> D-Fructuronate (R01482, EC 5.3.1.12). Catalysed by glucuronate isomerase: Pat9b_3493.
2. D-Fructuronate <=> D-Mannonate. D-Mannonate + NAD+ <=> D-Fructuronate + NADH + H+ (R02454, EC 1.1.1.57). Catalysed by fructuronate reductase: Pat9b_2616.
3. D-Mannonate <=> 2-Dehydro-3-deoxy-D-gluconate. D-Mannonate <=> 2-Dehydro-3-deoxy-D-gluconate + H2O (R05606, EC 4.2.1.8). Catalysed by mannonate dehydratase: Pat9b_3288; mannonate dehydratase: Pat9b_1830.
4. 2-Dehydro-3-deoxy-D-gluconate <=> 2-Dehydro-3-deoxy-6-phospho-D-gluconate. ATP + 2-Dehydro-3-deoxy-D-gluconate <=> ADP + 2-Dehydro-3-deoxy-6-phospho-D-gluconate (R01541, EC 2.7.1.45). Catalysed by 2-dehydro-3-deoxygluconokinase: Pat9b_0023, Pat9b_0132, Pat9b_5194.
5. 2-Dehydro-3-deoxy-6-phospho-D-gluconate <=> Pyruvate + D-Glyceraldehyde 3-phosphate. 2-Dehydro-3-deoxy-6-phospho-D-gluconate <=> D-Glyceraldehyde 3-phosphate + Pyruvate (R05605, EC 4.1.2.14). Catalysed by 2-dehydro-3-deoxyphosphogluconate aldolase / (4S)-4-hydroxy-2-oxoglutarate aldolase: Pat9b_2293.

Galacturonate degradation, bacteria, galacturonate => pyruvate + glyceraldehyde-3P (module M00631, complete in this genome)
1. D-Galacturonate <=> D-Tagaturonate (R01983, EC 5.3.1.12). Catalysed by glucuronate isomerase: Pat9b_3493.
2. D-Tagaturonate => D-Altronate. D-Altronate + NAD+ <=> D-Tagaturonate + NADH + H+ (R02555, EC 1.1.1.58). Catalysed by tagaturonate reductase: Pat9b_3492.
3. D-Altronate => 2-Dehydro-3-deoxy-D-gluconate. D-Altronate <=> 2-Dehydro-3-deoxy-D-gluconate + H2O (R01540, EC 4.2.1.7). Catalysed by altronate hydrolase: Pat9b_3491.
4. 2-Dehydro-3-deoxy-D-gluconate <=> 2-Dehydro-3-deoxy-6-phospho-D-gluconate. Reaction R01541 (Pat9b_0023, Pat9b_0132, Pat9b_5194), as in step 4 of module M00061.
5. 2-Dehydro-3-deoxy-6-phospho-D-gluconate <=> Pyruvate + D-Glyceraldehyde 3-phosphate. Reaction R05605 (Pat9b_2293), as in step 5 of module M00061.

Further reactions
* UDP-glucose <=> UDP-glucuronate. UDP-glucose + H2O + 2 NAD+ <=> UDP-glucuronate + 2 NADH + 2 H+ (R00286, EC 1.1.1.22). Catalysed by UDPglucose 6-dehydrogenase: Pat9b_2182.
* D-Xylulose <=> D-Xylulose 5-phosphate. ATP + D-Xylulose <=> ADP + D-Xylulose 5-phosphate (R01639, EC 2.7.1.17). Catalysed by xylulokinase: Pat9b_0052.
* D-Glucose 1-phosphate => UDP-glucose. UTP + D-Glucose 1-phosphate <=> Diphosphate + UDP-glucose (R00289, EC 2.7.7.9). Catalysed by UTP--glucose-1-phosphate uridylyltransferase: Pat9b_2183, Pat9b_2585.
* L-Gulonate <=> D-Fructuronate. L-Gulonate + NAD+ <=> D-Fructuronate + NADH + H+ (R10848, EC 1.1.1.380). Catalysed by L-gulonate 5-dehydrogenase: Pat9b_2614.
* 3-Dehydro-L-gulonate <=> (4R,5S)-4,5,6-Trihydroxy-2,3-dioxohexanoate. 3-Dehydro-L-gulonate + NAD+ <=> (4R,5S)-4,5,6-Trihydroxy-2,3-dioxohexanoate + NADH + H+ (R02637, EC 1.1.1.130). Catalysed by 3-dehydro-L-gulonate 2-dehydrogenase: Pat9b_1877.
* 3-Dehydro-L-gulonate <=> (4R,5S)-4,5,6-Trihydroxy-2,3-dioxohexanoate. 3-Dehydro-L-gulonate + NADP+ <=> (4R,5S)-4,5,6-Trihydroxy-2,3-dioxohexanoate + NADPH + H+ (R02639, EC 1.1.1.130). Catalysed by 3-dehydro-L-gulonate 2-dehydrogenase: Pat9b_1877.
* 3-Dehydro-L-gulonate => 3-Dehydro-L-gulonate 6-phosphate. 3-Dehydro-L-gulonate + ATP <=> 3-Dehydro-L-gulonate 6-phosphate + ADP (R07127, EC 2.7.1.53). Catalysed by L-xylulokinase: Pat9b_1880.
* 3-Dehydro-L-gulonate 6-phosphate => L-Xylulose 5-phosphate. 3-Dehydro-L-gulonate 6-phosphate + H+ <=> L-Xylulose 5-phosphate + CO2 (R07125, EC 4.1.1.85). Catalysed by 3-dehydro-L-gulonate-6-phosphate decarboxylase: Pat9b_1881.
* L-Xylulose <=> L-Xylulose 5-phosphate. ATP + L-Xylulose <=> ADP + L-Xylulose 5-phosphate (R01901, EC 2.7.1.53). Catalysed by L-xylulokinase: Pat9b_1880.
* L-Xylulose <=> L-Xylulose 1-phosphate. ATP + L-Xylulose <=> ADP + L-Xylulose 1-phosphate (R01902, EC 2.7.1.5). Catalysed by rhamnulokinase: Pat9b_1986.
* L-Xylulose 1-phosphate <=> Glycerone phosphate + Glycolaldehyde (R01785, EC 4.1.2.19). Catalysed by rhamnulose-1-phosphate aldolase: Pat9b_1984.
* 2-Dehydro-3-deoxy-D-xylonate <=> Pyruvate. 2-Dehydro-3-deoxy-D-xylonate <=> Pyruvate + Glycolaldehyde (R01782, EC 4.1.2.28). Catalysed by 2-dehydro-3-deoxy-D-pentonate aldolase: Pat9b_3067.
* 2,5-Dioxopentanoate => 2-Oxoglutarate. 2,5-Dioxopentanoate + NADP+ + H2O <=> 2-Oxoglutarate + NADPH + H+ (R00264, EC 1.2.1.26). Catalysed by 2,5-dioxopentanoate dehydrogenase: Pat9b_4275.
* D-Xylose <=> D-Xylulose (R01432, EC 5.3.1.5). Catalysed by xylose isomerase: Pat9b_0051, Pat9b_4253.
* D-Xylulose <=> D-Lyxose (R01898, EC 5.3.1.15). Catalysed by D-lyxose ketol-isomerase: Pat9b_2451.
* 5-Dehydro-4-deoxy-D-glucuronate <=> (4S)-4,6-Dihydroxy-2,5-dioxohexanoate (R04383, EC 5.3.1.17). Catalysed by 4-deoxy-L-threo-5-hexosulose-uronate ketol-isomerase: Pat9b_1636.
* 4-Deoxy-L-threo-hex-4-enopyranuronate <=> 5-Dehydro-4-deoxy-D-glucuronate (R13196, EC 4.2.99.25). Catalysed by unsaturated pyranuronate lyase: Pat9b_1804.
* 2-Dehydro-3-deoxy-D-gluconate <=> (4S)-4,6-Dihydroxy-2,5-dioxohexanoate. 2-Dehydro-3-deoxy-D-gluconate + NAD+ <=> (4S)-4,6-Dihydroxy-2,5-dioxohexanoate + NADH + H+ (R01542, EC 1.1.1.127). Catalysed by 2-dehydro-3-deoxy-D-gluconate 5-dehydrogenase: Pat9b_1635.
* D-Ribulose 5-phosphate <=> D-Xylulose 5-phosphate (R01529, EC 5.1.3.1). Catalysed by ribulose-phosphate 3-epimerase: Pat9b_3685.
* D-Ribulose <=> D-Ribulose 5-phosphate. ATP + D-Ribulose <=> ADP + D-Ribulose 5-phosphate (R01526, EC 2.7.1.16). Catalysed by L-ribulokinase: Pat9b_1748.
* L-Arabinose <=> L-Ribulose (R01761, EC 5.3.1.4). Catalysed by L-arabinose isomerase: Pat9b_1747.
* L-Ribulose <=> L-Ribulose 5-phosphate. ATP + L-Ribulose <=> ADP + L-Ribulose 5-phosphate (R02439, EC 2.7.1.16). Catalysed by L-ribulokinase: Pat9b_1748.
* L-Ribulose 5-phosphate <=> L-Xylulose 5-phosphate (R03244, EC 5.1.3.22). Catalysed by L-ribulose-5-phosphate 3-epimerase: Pat9b_1882.
* L-Ribulose 5-phosphate <=> D-Xylulose 5-phosphate (R05850, EC 5.1.3.4). Catalysed by L-ribulose-5-phosphate 4-epimerase: Pat9b_1883, Pat9b_2066.

Modules complete in this genome
* Glucuronate degradation, glucuronate => pyruvate + glyceraldehyde-3P (M00061)
* Galacturonate degradation, bacteria, galacturonate => pyruvate + glyceraldehyde-3P (M00631)
